L-tryptophan biosynthesis in Pseudomonas putida KT2440

Class: Amino-acid biosynthesis. Proteins placed by automatic annotation (unreviewed entries).

Sub-pathway: L-tryptophan from chorismate
Step 1 of 5: anthranilate synthase (EC 4.1.3.27). Genes: trpE (PP_0417, Q88QS1)
  chorismate + L-glutamine = anthranilate + pyruvate + L-glutamate + H(+) [RHEA:21732]
